Sulfur metabolism - Oleiharenicola sp. Vm1
KEGG pathway olv00920
Organism: Oleiharenicola sp. Vm1 (Prokaryotes > Bacteria > Verrucomicrobiota > Oleiharenicola)
Genes are placed on KEGG's reference pathway by orthology. The organism may not use every step.
Only part of this genome's gene assignments is listed here.
Class: Metabolism > Energy metabolism

[Reactions]
- Sulfate <=> Adenylyl sulfate. ATP + Sulfate <=> Diphosphate + Adenylyl sulfate (R00529, EC 2.7.7.4). Catalysed by sulfate adenylyltransferase subunit 2: cysD (ACMYLB_09215).
- L-Serine => O-Acetyl-L-serine. L-Serine + Acetyl-CoA <=> O-Acetyl-L-serine + CoA (R00586, EC 2.3.1.30). Catalysed by serine O-acetyltransferase: epsC (ACMYLB_09235).
- Methanethiol => Dimethyl sulfide. S-Adenosyl-L-methionine + Methanethiol <=> S-Adenosyl-L-homocysteine + Dimethyl sulfide (R11546, EC 2.1.1.334). Catalysed by methanethiol S-methyltransferase: mddA (ACMYLB_20105).

[Modules complete in this genome]
- Cysteine biosynthesis, serine => cysteine (M00021)
- Assimilatory sulfate reduction, sulfate => H2S (M00176)
